Mycolic acid biosynthesis in Streptomyces nodosus

Class: Lipid metabolism. Proteins placed by automatic annotation (unreviewed entries).

Member: enoyl-[acyl-carrier-protein] reductase (NADH) (EC 1.3.1.9). Genes: SNOD_08265 (A0A0B5D913)
  a 2,3-saturated acyl-[ACP] + NAD(+) = a (2E)-enoyl-[ACP] + NADH + H(+) [RHEA:10240]
